Organism: Planktothrix agardhii NIVA-CYA 126/8. Proteins placed by automatic annotation (unreviewed entries).

Sub-pathway: GDP-L-fucose from GDP-alpha-D-mannose
Step 2 of 2: GDP-L-fucose synthase (EC 1.1.1.271). Genes: fcl (A19Y_1105, A0A073CE61)
  GDP-beta-L-fucose + NADP(+) = GDP-4-dehydro-alpha-D-rhamnose + NADPH + H(+) [RHEA:18885]

Pathway: GDP-L-fucose biosynthesis via de novo pathway (nucleotide-sugar biosynthesis) in Planktothrix agardhii NIVA-CYA 126/8.
